Organism: Utricularia gibba
Source: MapMan bin assignment (PLAZA 5.0)

Genes assigned to this bin (2):
- unitig_0.g911
- unitig_61.g26068

MapMan bin: Protein biosynthesis > translation initiation > Pre-Initiation Complex (PIC) module > eIF2 Met-tRNA binding factor activity > eIF2-GTP hydrolysis activating factor (eIF5)
Identifier: 17.4.1.2.2
Parent bin: Protein biosynthesis > translation initiation > Pre-Initiation Complex (PIC) module > eIF2 Met-tRNA binding factor activity
